D-alanine biosynthesis in Pseudoalteromonas piratica

Class: Amino-acid biosynthesis. Proteins placed by automatic annotation (unreviewed entries).

Sub-pathway: D-alanine from L-alanine
Step 1 of 1: alanine racemase (EC 5.1.1.1). Genes: alr (OM33_00455, A0A0A7EBD1)
  L-alanine = D-alanine [RHEA:20249]
